UDP-α-D-galacturonate biosynthesis II (from D-galacturonate)

Organism: Zea mays B97
Source: MaizeGDB_E2P2_B97 E2P2 pathway table (computationally predicted pathway/genome database)

Identifier: PWY-4
Synonyms: UDP-D-galacturonate biosynthesis (salvage pathway)
Pathway class: UDP-sugar Biosynthesis
Linked pathways: UDP-α-D-galacturonate -> homogalacturonan biosynthesis
Evidence in the reference record: experimental
References: PMID 14479162, 13752745, 14479161

Summary (from the reference record of this pathway):
General Information: Galacturonate (GalA) is a major sugar residue of plant pectic polysaccharides and a minor component of some plant arabinogalactan proteins (Darvill et al., 1980; Yates et al., 1996). GalA is also found in various cell-surface polysaccharides of different Gram negative bacteria (for review see [PMID 15563616]). The existence of GalA is not restricted to Gram-negative bacteria being present in the capsular polysaccharide of the Gram-positive human pathogen type-I Streptococcus pneumoniae, as well as in certain polysaccharides of the Cyanobacterium spp.. The synthesis of GalA-containing polymers requires UDP-α-D-galacturonate (UDP-GalA). The formation of UDP-D-GalA occurs via two routes: a) a salvage pathway leading to the formation of UDP-D-GalA from free galacturonate (this pathway), and b) a de novo synthesis route involving the epimerisation of UDP-D-glucuronate by a UDP-D-glucuronate 4-epimerase (UDP-α-D-galacturonate biosynthesis I (from UDP-D-glucuronate)). In plants, the primary role of the sugar salvage pathways is presumed to be in the recycling of sugars derived from the turnover of macromolecules such as polysaccharides, galactolipids and proteoglycans, which have sugar components. Key Notes on the Enzymes: The galacturonokinase and UDP-D-galacturonate pyrophosphorylase activities characterizing this pathway have been found in plants from extracts of Phaseolus aureus; unfortunately, further enzymatic characterization is not available at this time.

Reactions in order:
1. aldehydo-D-galacturonate <=> D-galactopyranuronate (RXN-14753; spontaneous)
2. D-galactopyranuronate + ATP => H+ + α-D-galacturonate 1-phosphate + ADP (EC 2.7.1.44; GALACTURONOKINASE-RXN)
   enzyme: galacturonokinase, encoded by Zm00018ab073280
3. H+ + α-D-galacturonate 1-phosphate + UTP => UDP-α-D-galacturonate + diphosphate (RXN-3)
   no enzyme is linked to this step in the database

Genes (1): Zm00018ab073280
